Taurine and hypotaurine metabolism - Halioxenophilus aromaticivorans
KEGG pathway haro00430
Organism: Halioxenophilus aromaticivorans (Prokaryotes > Bacteria > other Gammaproteobacteria > Halioxenophilus)
Genes are placed on KEGG's reference pathway by orthology. The organism may not use every step.
Only part of this genome's gene assignments is listed here.
Class: Metabolism > Metabolism of other amino acids

Reactions
Acetyl-CoA <=> Acetyl phosphate. Acetyl-CoA + Orthophosphate <=> CoA + Acetyl phosphate (R00230, EC 2.3.1.8). Catalysed by phosphate acetyltransferase: R50071_45400.
L-Glutamate => 2-Oxoglutarate. L-Glutamate + NAD+ + H2O <=> 2-Oxoglutarate + Ammonia + NADH + H+ (R00243, EC 1.4.1.2). Catalysed by glutamate dehydrogenase: gdhB (R50071_21670).
Taurine => 5-L-Glutamyl-taurine. (5-L-Glutamyl)-peptide + Taurine <=> Peptide + 5-L-Glutamyl-taurine (R01687, EC 2.3.2.2). Catalysed by gamma-glutamyltranspeptidase / glutathione hydrolase: ggt (R50071_12030).
L-Alanine <=> Pyruvate. L-Alanine + NAD+ + H2O <=> Pyruvate + Ammonia + NADH + H+ (R00396, EC 1.4.1.1). Catalysed by alanine dehydrogenase: ald (R50071_07350).

Modules complete in this genome
Phosphate acetyltransferase-acetate kinase pathway, acetyl-CoA => acetate (M00579)
